L-histidine degradation into L-glutamate in Fluviispira sanaruensis

Class: Amino-acid degradation. Proteins placed by automatic annotation (unreviewed entries).

Sub-pathway: N-formimidoyl-L-glutamate from L-histidine
Step 1 of 3: histidine ammonia-lyase (EC 4.3.1.3). Genes: JCM31447_22730 (A0A4P2VLR1)
  L-histidine = trans-urocanate + NH4(+) [RHEA:21232]
Step 2 of 3: urocanate hydratase (EC 4.2.1.49). Genes: JCM31447_07810 (A0A4P2VKU9)
  4-imidazolone-5-propanoate = trans-urocanate + H2O [RHEA:13101]
